AMP biosynthesis via de novo pathway in Pigmentiphaga kullae

Class: Purine metabolism. Proteins placed by automatic annotation (unreviewed entries).

Sub-pathway: AMP from IMP
Step 1 of 2: adenylosuccinate synthase (EC 6.3.4.4). Genes: purA (EV675_3650, A0A4Q7NDI3), purA (EV675_3846, A0A4Q7NE20)
  IMP + L-aspartate + GTP = N(6)-(1,2-dicarboxyethyl)-AMP + GDP + phosphate + 2 H(+) [RHEA:15753]
Step 2 of 2: adenylosuccinate lyase (EC 4.3.2.2). Genes: EV675_2416 (A0A4Q7NN76)
  (2S)-2-[5-amino-1-(5-phospho-beta-D-ribosyl)imidazole-4-carboxamido]succinate = 5-amino-1-(5-phospho-beta-D-ribosyl)imidazole-4-carboxamide + fumarate [RHEA:23920]
  N(6)-(1,2-dicarboxyethyl)-AMP = fumarate + AMP [RHEA:16853]

Not placed at a step:
Other members. Genes: EV675_3775 (A0A4Q7NEQ8)
